A KEGG organism pathway
Organism: Gamma proteobacterium HdN1 (Prokaryotes > Bacteria > other Gammaproteobacteria > unclassified Gammaproteobacteria)
Derived from the reference map by orthology, which does not show that the pathway is active here.

Interactions and regulation (reference wiring, genes placed by orthology):
oxa9 inhibits beta-Lactam antibiotics.
beta-Lactam antibiotics inhibits mrcA, pbpX, ftsI and the complex of acrB group (acrB, HDN1F_03060 [acrB], HDN1F_09610 [acrB], HDN1F_13010 [acrB], HDN1F_36330 [acrB]) + acrA group (acrA, HDN1F_03050 [acrA], HDN1F_09600 [acrA], HDN1F_13020 [acrA], HDN1F_21510 [acrA], HDN1F_36340 [acrA]) + tolC1/tolC2.
beta-Lactam antibiotics indirectly activates HDN1F_28080 [ampG].
HDN1F_28080 [ampG] indirectly activates hexC.

Genes:
HDN1F_28080: Signal transducer [K08218]
hexC (HDN1F_12900): Putative N-acetyl-glucosaminidase [K01207; EC 3.2.1.52]
acrA (HDN1F_03000): probably acriflavine resistance protein A precursor [K03585]
HDN1F_03050: HlyD family secretion protein [K03585]
HDN1F_09600: HlyD family secretion protein [K03585]
HDN1F_13020: HlyD family secretion protein [K03585]
HDN1F_21510: HlyD family secretion protein [K03585]
HDN1F_36340: Putative HlyD-like secretion protein [K03585]
acrB (HDN1F_03010): Acriflavine resistance protein B [K18138]
HDN1F_03060: Hydrophobe/amphiphile efflux-1 HAE1 precursor [K18138]
HDN1F_09610: Predicted acriflavin resistance protein [K18138]
HDN1F_13010: Acriflavin resistance protein [K18138]
acrB (HDN1F_21520): Acriflavine resistance protein B [K18138]
HDN1F_36330: Predicted membrane protein, AcrB/AcrD/AcrF family [K18138]
tolC1 (HDN1F_10320): Type I secretion outer membrane efflux protein [K12340]
tolC2 (HDN1F_15110): Type I secretion outer membrane efflux protein [K12340]
mrcA (HDN1F_23290): Penicillin-binding protein 1A [K05366; EC 2.4.99.28, 3.4.16.4]
pbpX (HDN1F_04440): Penicillin-binding protein 2 [K05515; EC 3.4.16.4]
ftsI (HDN1F_06670): Cell division protein FtsI/penicillin-binding protein 2 [K03587; EC 3.4.16.4]
oxa9 (HDN1F_04970): beta-lactamase class D (Penicillin-binding protein) (OXA-9) [K17838; EC 3.5.2.6]

This pathway is beta-Lactam resistance - Gamma proteobacterium HdN1.
KEGG pathway gpb01501
Class: Human Diseases > Drug resistance: antimicrobial
